One subsystem of Gut microbiome atlas model msp_0296, a genome-scale metabolic model of unclassified Roseburia (metagenomic species pangenome msp_0296): 8 reactions.
The model file names no subsystems; reactions are grouped by the subsystem or pathway that their identifiers have in BiGG, VMH, KEGG or MetaCyc, so a group may be only a fragment of its pathway.

- 2-Oxoglutarate + L-Phenylalanine <=> L-Glutamate + Phenylpyruvate in the cytosol. L-Phenylalanine:2-oxoglutarate aminotransferase (EC 2.6.1.1, 2.6.1.1, 2.6.1.9, 2.6.1.5, 2.6.1.57, 2.6.1.58, 2.6.1.9), no gene assigned.
- Pyruvate + Acetaldehyde <=> 4-Hydroxy-2-oxovalerate in the cytosol. 4-hydroxy-2-oxopentanoate pyruvate-lyase (EC 4.1.3.39), no gene assigned.
- H2O + Hippurate <=> Glycine + Benzoate in the cytosol. N-Benzoylglycine amidohydrolase (EC 3.5.1.32), no gene assigned.
- S-Adenosyl-L-methionine + Caffeoyl-CoA => S-Adenosyl-homocysteine + H+ + Feruloyl-CoA in the cytosol. S-Adenosyl-L-methionine:caffeoyl-CoA 3-O-methyltransferase (EC 2.1.1.104), no gene assigned.
- NADH + H+ + (E)-Cinnamate => NAD + Phenylpropanoate in the cytosol. Phenylpropanoate:NAD+ delta2-oxidoreductase (EC 1.3.1.31), no gene assigned.
- ATP + CoA + PACT => PPi + AMP + Phenylacetyl-CoA in the cytosol. Phenylacetate:CoA ligase (EC 6.2.1.30), no gene assigned.
- H2O + O2 + Phenethylamine => NH3 + H2O2 + alpha-Tolualdehyde in the cytosol. Phenethylamine:oxygen oxidoreductase (deaminating) (EC 1.4.3.21, 1.4.3.4, 1.4.3.6), no gene assigned.
- NADH + H+ + 3-Oxoadipyl-CoA => NAD + (3S)-3-Hydroxyadipyl-CoA in the cytosol. (S)-3-hydroxyacyl-CoA:NAD+ oxidoreductase (EC 1.1.1.35), no gene assigned.

Subsystem: Phenylalanine metabolism